Purine nucleoside salvage in Leptospira ellinghausenii

Class: Purine metabolism. Proteins placed by automatic annotation (unreviewed entries).

Member: purine-nucleoside phosphorylase (EC 2.4.2.1). Genes: LPTSP2_26580 (A0A2P2DFD6)
  a purine D-ribonucleoside + phosphate = a purine nucleobase + alpha-D-ribose 1-phosphate [RHEA:19805]
